Pathway: Pyrimidine metabolism - Buttiauxella selenatireducens
KEGG pathway bsel00240
Organism: Buttiauxella selenatireducens (Prokaryotes > Bacteria > Enterobacteria > Buttiauxella)
Derived from the reference map by orthology, which does not show that the pathway is active here.
Only part of this genome's gene assignments is listed here.
Class: Metabolism > Nucleotide metabolism

Pyrimidine deoxyribonucleotide biosynthesis, UDP => dTTP (module M00938, complete in this genome):
1. UDP => dUDP. dUDP + Thioredoxin disulfide + H2O <=> Thioredoxin + UDP (R02018, EC 1.17.4.1). Catalysed by ribonucleoside-diphosphate reductase alpha chain: nrdE (RHD99_04685), nrdA (RHD99_17405); ribonucleoside-diphosphate reductase beta chain: nrdF (RHD99_04680), nrdB (RHD99_17410).
2. dUDP <=> dUTP. ATP + dUDP <=> ADP + dUTP (R02331, EC 2.7.4.6). Catalysed by nucleoside-diphosphate kinase: ndk (RHD99_05830).
3. dUTP => dUMP. dUTP + H2O <=> dUMP + Diphosphate (R02100, EC 3.6.1.23). Catalysed by dUTP diphosphatase: dut (RHD99_23535).
4. dUMP => dTMP. dUMP + 5,10-Methylenetetrahydrofolate <=> Dihydrofolate + dTMP (R02101, EC 2.1.1.45). Catalysed by thymidylate synthase: thyA (RHD99_04130).
5. dTMP => dTDP. ATP + dTMP <=> ADP + dTDP (R02094, EC 2.7.4.9). Catalysed by dTMP kinase: tmk (RHD99_15275).
6. dTDP <=> dTTP. ATP + dTDP <=> ADP + dTTP (R02093, EC 2.7.4.6). Catalysed by nucleoside-diphosphate kinase: ndk.

Pyrimidine ribonucleotide biosynthesis, UMP => UDP/UTP,CDP/CTP (module M00052, complete in this genome):
1. UMP <=> UDP. ATP + UMP <=> ADP + UDP (R00158, EC 2.7.4.22). Catalysed by uridylate kinase: pyrH (RHD99_19720).
2. UDP <=> UTP. ATP + UDP <=> ADP + UTP (R00156, EC 2.7.4.6). Catalysed by nucleoside-diphosphate kinase: ndk.
3. UTP => CTP. ATP + UTP + Ammonia <=> ADP + Orthophosphate + CTP (R00571, EC 6.3.4.2). Catalysed by CTP synthase: pyrG (RHD99_04355). Alternatively: ATP + UTP + L-Glutamine + H2O <=> ADP + Orthophosphate + CTP + L-Glutamate (R00573, EC 6.3.4.2). Catalysed by CTP synthase: pyrG.
4. CTP <=> CDP. ATP + CDP <=> ADP + CTP (R00570, EC 2.7.4.6). Catalysed by nucleoside-diphosphate kinase: ndk.

Deoxyribonucleotide biosynthesis, ADP/GDP/CDP/UDP => dATP/dGTP/dCTP/dUTP (module M00053, complete in this genome):
1. ADP => dADP. dADP + Thioredoxin disulfide + H2O <=> Thioredoxin + ADP (R02017, EC 1.17.4.1). Catalysed by ribonucleoside-diphosphate reductase alpha chain: nrdE, nrdA; ribonucleoside-diphosphate reductase beta chain: nrdF, nrdB.
2. dADP => dATP. ATP + dADP <=> ADP + dATP (R01137, EC 2.7.4.6). Catalysed by nucleoside-diphosphate kinase: ndk.
3. New starting compound: GDP => dGDP. dGDP + Thioredoxin disulfide + H2O <=> GDP + Thioredoxin (R02019, EC 1.17.4.1). Catalysed by ribonucleoside-diphosphate reductase alpha chain: nrdE, nrdA; ribonucleoside-diphosphate reductase beta chain: nrdF, nrdB.
4. dGDP => dGTP. ATP + dGDP <=> ADP + dGTP (R01857, EC 2.7.4.6). Catalysed by nucleoside-diphosphate kinase: ndk.
5. New starting compound: CDP => dCDP. dCDP + Thioredoxin disulfide + H2O <=> Thioredoxin + CDP (R02024, EC 1.17.4.1). Catalysed by ribonucleoside-diphosphate reductase alpha chain: nrdE, nrdA; ribonucleoside-diphosphate reductase beta chain: nrdF, nrdB.
6. dCDP <=> dCTP. ATP + dCDP <=> ADP + dCTP (R02326, EC 2.7.4.6). Catalysed by nucleoside-diphosphate kinase: ndk.
7. New starting compound: UDP => dUDP. Reaction R02018 (nrdE, nrdA, nrdF, nrdB), as in step 1 of module M00938.
8. dUDP <=> dUTP. Reaction R02331 (ndk), as in step 2 of module M00938.

De novo pyrimidine biosynthesis, glutamine (+ PRPP) => UMP (module M00051, partly present):
1. L-Glutamine => Carbamoyl phosphate. 2 ATP + L-Glutamine + HCO3- + H2O <=> 2 ADP + Orthophosphate + L-Glutamate + Carbamoyl phosphate (R00575, EC 6.3.5.5). Catalysed by carbamoyl-phosphate synthase large subunit: carB (RHD99_03350); carbamoyl-phosphate synthase small subunit: carA (RHD99_03345).
2. Carbamoyl phosphate => N-Carbamoyl-L-aspartate. Carbamoyl phosphate + L-Aspartate <=> Orthophosphate + N-Carbamoyl-L-aspartate (R01397, EC 2.1.3.2). Catalysed by aspartate carbamoyltransferase catalytic subunit: pyrB (RHD99_02655); aspartate carbamoyltransferase regulatory subunit: pyrI (RHD99_02650).
3. N-Carbamoyl-L-aspartate <=> (S)-Dihydroorotate. Reaction R01993.
4. (S)-Dihydroorotate <=> Orotate. (S)-Dihydroorotate + Quinone <=> Orotate + Hydroquinone (R01868, EC 1.3.5.2). Catalysed by dihydroorotate dehydrogenase: pyrD (RHD99_16360).
5. Orotate + 5-Phospho-alpha-D-ribose 1-diphosphate <=> Orotidine 5'-phosphate. Orotidine 5'-phosphate + Diphosphate <=> Orotate + 5-Phospho-alpha-D-ribose 1-diphosphate (R01870, EC 2.4.2.10). Catalysed by orotate phosphoribosyltransferase: pyrE (RHD99_23545).
6. Orotidine 5'-phosphate => UMP. Orotidine 5'-phosphate <=> UMP + CO2 (R00965, EC 4.1.1.23). Catalysed by orotidine-5'-phosphate decarboxylase: pyrF (RHD99_10915).

Further reactions:
- 5,6-Dihydrouracil <=> 3-Ureidopropionate. 5,6-Dihydrouracil + H2O <=> 3-Ureidopropionate (R02269, EC 3.5.2.2). Catalysed by dihydropyrimidinase: hydA (RHD99_11965).
- (R)-5,6-Dihydrothymine <=> (R)-3-Ureidoisobutyrate. (R)-5,6-Dihydrothymine + H2O <=> (R)-3-Ureidoisobutyrate (R03055, EC 3.5.2.2). Catalysed by dihydropyrimidinase: hydA.
- 3-Oxopropanoate => 3-Hydroxypropanoate. 3-Hydroxypropanoate + NADP+ <=> 3-Oxopropanoate + NADPH + H+ (R09289, EC 1.1.1.-). Catalysed by 3-hydroxy acid dehydrogenase / malonic semialdehyde reductase: ydfG (RHD99_10730).
- Uracil => UMP. UMP + Diphosphate <=> Uracil + 5-Phospho-alpha-D-ribose 1-diphosphate (R00966, EC 2.4.2.9). Catalysed by uracil phosphoribosyltransferase: upp (RHD99_05950).
- UMP => Uridine. UMP + H2O <=> Uridine + Orthophosphate (R00963, EC 3.1.3.5, 3.1.3.-). Catalysed by 5'/3'-nucleotidase: surE (RHD99_04520), surE (RHD99_17105); pyrimidine 5'-nucleotidase: yjjG (RHD99_02995); 5'-nucleotidase / UDP-sugar diphosphatase: ushA (RHD99_18605).
- Uridine => UMP. ATP + Uridine <=> ADP + UMP (R00964, EC 2.7.1.48). Catalysed by uridine kinase: udk (RHD99_07930).
- UMP => Uracil. UMP + H2O <=> Uracil + D-Ribose 5-phosphate (R12955, EC 3.2.2.10). Catalysed by pyrimidine/purine-5'-nucleotide nucleosidase: ppnN (RHD99_04270).
- Uridine => UMP. UTP + Uridine <=> UDP + UMP (R00967). Catalysed by uridine kinase: udk.
- Uridine => UMP. GTP + Uridine <=> GDP + UMP (R00968, EC 2.7.1.48). Catalysed by uridine kinase: udk.
- Uridine => UMP. ITP + Uridine <=> IDP + UMP (R00970). Catalysed by uridine kinase: udk.
- Uridine => Uracil. Uridine + H2O <=> Uracil + D-Ribose (R01080, EC 3.2.2.3, 3.2.2.8). Catalysed by non-specific riboncleoside hydrolase: rihC (RHD99_03265).
- Uridine <=> Uracil. Uridine + Orthophosphate <=> Uracil + alpha-D-Ribose 1-phosphate (R01876, EC 2.4.2.2, 2.4.2.3). Catalysed by uridine phosphorylase: udp (RHD99_22750); purine/pyrimidine-nucleoside phosphorylase: ppnP (RHD99_19200).
- Uridine => UMP. dGTP + Uridine <=> dGDP + UMP (R01880). Catalysed by uridine kinase: udk.
- Uridine => UMP. dTTP + Uridine <=> dTDP + UMP (R02097). Catalysed by uridine kinase: udk.
- Uridine => UMP. dCTP + Uridine <=> dCDP + UMP (R02327). Catalysed by uridine kinase: udk.
- Uridine => UMP. dUTP + Uridine <=> dUDP + UMP (R02332). Catalysed by uridine kinase: udk.
- dUMP => dUDP. ATP + dUMP <=> ADP + dUDP (R02098, EC 2.7.4.9). Catalysed by dTMP kinase: tmk.
- dUMP => Deoxyuridine. dUMP + H2O <=> Deoxyuridine + Orthophosphate (R02102, EC 3.1.3.5, 3.1.3.89, 3.1.3.-). Catalysed by 5'/3'-nucleotidase: surE; 5'-deoxynucleotidase: yfbR (RHD99_06880); pyrimidine 5'-nucleotidase: yjjG; 5'-nucleotidase / UDP-sugar diphosphatase: ushA.
- Deoxyuridine => dUMP. ATP + Deoxyuridine <=> ADP + dUMP (R02099, EC 2.7.1.21). Catalysed by thymidine kinase: tdk (RHD99_13025).
- Deoxyuridine <=> Uracil. Deoxyuridine + Orthophosphate <=> Uracil + 2-Deoxy-D-ribose 1-phosphate (R02484, EC 2.4.2.3, 2.4.2.4). Catalysed by uridine phosphorylase: udp; thymidine phosphorylase: deoA (RHD99_03035).
- dTMP => Thymidine. dTMP + H2O <=> Thymidine + Orthophosphate (R01569, EC 3.1.3.5, 3.1.3.89, 3.1.3.-). Catalysed by 5'/3'-nucleotidase: surE; 5'-deoxynucleotidase: yfbR; pyrimidine 5'-nucleotidase: yjjG; 5'-nucleotidase / UDP-sugar diphosphatase: ushA.
- Thymidine => dTMP. ATP + Thymidine <=> ADP + dTMP (R01567, EC 2.7.1.21). Catalysed by thymidine kinase: tdk.
- dTMP => Thymine. dTMP + H2O <=> Thymine + 2-Deoxy-D-ribose 1-phosphate (R12956, EC 3.2.2.10). Catalysed by pyrimidine/purine-5'-nucleotide nucleosidase: ppnN.
- Thymidine <=> Thymine + 2-Deoxy-D-ribose 1-phosphate. Thymidine + Orthophosphate <=> Thymine + 2-Deoxy-D-ribose 1-phosphate (R01570, EC 2.4.2.2, 2.4.2.4). Catalysed by thymidine phosphorylase: deoA; purine/pyrimidine-nucleoside phosphorylase: ppnP.
- dTTP => dTMP. dTTP + H2O <=> dTMP + Diphosphate (R11323, EC 3.6.1.9). Catalysed by nucleoside triphosphate diphosphatase: mazG (RHD99_04350).
- UTP => UMP. UTP + H2O <=> UMP + Diphosphate (R00662, EC 3.6.1.9). Catalysed by nucleoside triphosphate diphosphatase: mazG.
- UTP => dUTP. UTP + Formate <=> dUTP + CO2 + H2O (R11635, EC 1.1.98.6). Catalysed by ribonucleoside-triphosphate reductase (formate): nrdD (RHD99_02615).
- CTP => CMP. CTP + H2O <=> CMP + Diphosphate (R00515, EC 3.6.1.9). Catalysed by nucleoside triphosphate diphosphatase: mazG.
- CMP => Cytosine. CMP + H2O <=> Cytosine + D-Ribose 5-phosphate (R00510, EC 3.2.2.10). Catalysed by pyrimidine/purine-5'-nucleotide nucleosidase: ppnN.
- Cytosine => Uracil. Cytosine + H2O <=> Uracil + Ammonia (R00974, EC 3.5.4.1). Catalysed by cytosine/creatinine deaminase: RHD99_01670.
- Cytosine <=> Cytidine. Cytidine + Orthophosphate <=> Cytosine + alpha-D-Ribose 1-phosphate (R02296, EC 2.4.2.2). Catalysed by purine/pyrimidine-nucleoside phosphorylase: ppnP.
- Cytidine => CMP. ATP + Cytidine <=> ADP + CMP (R00513, EC 2.7.1.48). Catalysed by uridine kinase: udk.
- CMP => Cytidine. CMP + H2O <=> Cytidine + Orthophosphate (R00511, EC 3.1.3.5, 3.1.3.-). Catalysed by 5'/3'-nucleotidase: surE; pyrimidine 5'-nucleotidase: yjjG; 5'-nucleotidase / UDP-sugar diphosphatase: ushA.
- Cytidine => CMP. UTP + Cytidine <=> UDP + CMP (R00516). Catalysed by uridine kinase: udk.
- CMP <=> CDP. ATP + CMP <=> ADP + CDP (R00512, EC 2.7.4.25). Catalysed by CMP/dCMP kinase: cmk (RHD99_16500).
- dCMP => Deoxycytidine. dCMP + H2O <=> Deoxycytidine + Orthophosphate (R01664, EC 3.1.3.5, 3.1.3.89, 3.1.3.-). Catalysed by 5'/3'-nucleotidase: surE; 5'-deoxynucleotidase: yfbR; pyrimidine 5'-nucleotidase: yjjG; 5'-nucleotidase / UDP-sugar diphosphatase: ushA.
- dCMP <=> dCDP. ATP + dCMP <=> ADP + dCDP (R01665, EC 2.7.4.25). Catalysed by CMP/dCMP kinase: cmk.
- 2'-Deoxy-5-hydroxymethylcytidine-5'-diphosphate => 2'-Deoxy-5-hydroxymethylcytidine-5'-triphosphate. 2'-Deoxy-5-hydroxymethylcytidine-5'-diphosphate + ATP <=> 2'-Deoxy-5-hydroxymethylcytidine-5'-triphosphate + ADP (R00139, EC 2.7.4.6). Catalysed by nucleoside-diphosphate kinase: ndk.
- Deoxycytidine => Deoxyuridine. Deoxycytidine + H2O <=> Deoxyuridine + Ammonia (R02485, EC 3.5.4.5). Catalysed by cytidine deaminase: cdd (RHD99_07510).
- dCTP => dUTP. dCTP + H2O <=> dUTP + Ammonia (R02325, EC 3.5.4.13). Catalysed by dCTP deaminase: dcd (RHD99_07935).
- Cytidine => CMP. GTP + Cytidine <=> GDP + CMP (R00517, EC 2.7.1.48). Catalysed by uridine kinase: udk.
- Cytidine => CMP. dATP + Cytidine <=> dADP + CMP (R01548). Catalysed by uridine kinase: udk.
- Cytidine => Uridine. Cytidine + H2O <=> Uridine + Ammonia (R01878, EC 3.5.4.5). Catalysed by cytidine deaminase: cdd.
- Cytidine => CMP. dGTP + Cytidine <=> dGDP + CMP (R02091). Catalysed by uridine kinase: udk.
- Cytidine => Cytosine. Cytidine + H2O <=> Cytosine + D-Ribose (R02137, EC 3.2.2.8). Catalysed by non-specific riboncleoside hydrolase: rihC.
- Cytidine => CMP. dCTP + Cytidine <=> dCDP + CMP (R02371). Catalysed by uridine kinase: udk.
- Cytidine => CMP. dUTP + Cytidine <=> dUDP + CMP (R02372). Catalysed by uridine kinase: udk.
- CTP => dCTP. CTP + Formate <=> dCTP + CO2 + H2O (R11636, EC 1.1.98.6). Catalysed by ribonucleoside-triphosphate reductase (formate): nrdD.
- 5-Methylcytosine => Thymine. 5-Methylcytosine + H2O <=> Thymine + Ammonia (R01411, EC 3.5.4.1). Catalysed by cytosine/creatinine deaminase: RHD99_01670.
- 3'-UMP => Uridine. 3'-UMP + H2O <=> Uridine + Orthophosphate (R01877, EC 3.1.3.6). Catalysed by 5'/3'-nucleotidase: surE.
- 3'-CMP => Cytidine. 3'-CMP + H2O <=> Cytidine + Orthophosphate (R02370, EC 3.1.3.6). Catalysed by 5'/3'-nucleotidase: surE.

Modules complete in this genome:
- Pyrimidine ribonucleotide biosynthesis, UMP => UDP/UTP,CDP/CTP (M00052)
- Deoxyribonucleotide biosynthesis, ADP/GDP/CDP/UDP => dATP/dGTP/dCTP/dUTP (M00053)
- Pyrimidine deoxyribonucleotide biosynthesis, UDP => dTTP (M00938)
